Organism: Pisum sativum
Source: MapMan bin assignment (PLAZA 5.0)

Genes assigned to this bin (3):
- Psat0s2754g0120
- Psat0s6989g0120
- Psat6g140560

MapMan bin: Photosynthesis > photophosphorylation > cytochrome b6/f complex > apocytochrome f component PetA
Identifier: 1.1.2.1
Parent bin: Photosynthesis > photophosphorylation > cytochrome b6/f complex
